Lipid IV(A) biosynthesis in Bacteriovorax stolpii

Class: Glycolipid biosynthesis. Proteins placed by automatic annotation (unreviewed entries).

Sub-pathway: lipid IV(A) from (3R)-3-hydroxytetradecanoyl-[acyl-carrier-protein] and UDP-N-acetyl-alpha-D-glucosamine
Step 2 of 6: UDP-3-O-acyl-N-acetylglucosamine deacetylase (EC 3.5.1.108). Genes: lpxC (C0V70_18240, A0A2K9NWW1)
  a UDP-3-O-[(3R)-3-hydroxyacyl]-N-acetyl-alpha-D-glucosamine + H2O = a UDP-3-O-[(3R)-3-hydroxyacyl]-alpha-D-glucosamine + acetate [RHEA:67816]
Step 6 of 6: tetraacyldisaccharide 4'-kinase (EC 2.7.1.130). Genes: lpxK (C0V70_15120, A0A2K9NV64)
  a lipid A disaccharide + ATP = a lipid IVA + ADP + H(+) [RHEA:67840]
